One subsystem of Gut microbiome atlas model msp_0694, a genome-scale metabolic model of unclassified Parabacteroides (metagenomic species pangenome msp_0694): 10 reactions.
The model file names no subsystems; reactions are grouped by the subsystem or pathway that their identifiers have in BiGG, VMH, KEGG or MetaCyc, so a group may be only a fragment of its pathway.

1. D-Mannose 6-phosphate 1,6-phosphomutase, EC 5.4.2.8
   D-mannose-6-phosphate <=> D-Mannose1-phosphate  (cytosol)

2. GTP:alpha-D-mannose-1-phosphate guanylyltransferase, EC 2.7.7.13
   GTP + D-Mannose1-phosphate <=> PPi + GDP-mannose  (cytosol)

3. GDPmannose 4,6-hydro-lyase, EC 4.2.1.47
   GDP-mannose => H2O + GDP-4-dehydro-D-rhamnose  (cytosol)

4. GDP-L-fucose:NADP+ 4-oxidoreductase (3,5-epimerizing), EC 1.1.1.271
   NADPH + H+ + GDP-4-dehydro-D-rhamnose => NADP + GDP-L-fucose  (cytosol)

5. L-Rhamnose ketol-isomerase, EC 5.3.1.14
   L-Rhamnose <=> L-Rhamnulose  (cytosol)

6. ATP:L-rhamnulose 1-phosphotransferase, EC 2.7.1.5
   ATP + L-Rhamnulose <=> ADP + L-Rhamnulose 1-phosphate  (cytosol)

7. L-Rhamnulose-1-phosphate lactaldehyde-lyase, EC 4.1.2.19
   L-Rhamnulose 1-phosphate <=> Glycerone-phosphate + L-Lactaldehyde  (cytosol)

8. D-Fructose 1-phosphate D-glyceraldehyde-3-phosphate-lyase, EC 4.1.2.13
   D-fructose-1-phosphate => Glycerone-phosphate + D-Glyceraldehyde  (cytosol)

9. ATP:6-deoxy-L-galactose 1-phosphotransferase, EC 2.7.1.52
   ATP + L-Fucose <=> ADP + L-Fucose 1-phosphate  (cytosol)

10. L-Fucose ketol-isomerase, EC 5.3.1.25
   L-Fucose <=> L-Fuculose  (cytosol)

Subsystem: Fructose and mannose metabolism